# Propanoate metabolism - Pseudanabaena sp. ABRG5-3
KEGG pathway pser00640
Organism: Pseudanabaena sp. ABRG5-3 (Prokaryotes > Bacteria > Cyanobacteriota > Pseudanabaena)
Derived from the reference map by orthology, which does not show that the pathway is active here.
Class: Metabolism > Carbohydrate metabolism

Reactions
Oxaloacetate + Propanoyl-CoA <=> 2-Methylcitrate. 2-Methylcitrate + CoA <=> Propanoyl-CoA + Oxaloacetate + H2O (R00931, EC 2.3.3.5). Catalysed by 2-methylcitrate synthase: gltA (ABRG53_4095).
(Z)-But-2-ene-1,2,3-tricarboxylate <=> (2S,3R)-3-Hydroxybutane-1,2,3-tricarboxylate. (2S,3R)-3-Hydroxybutane-1,2,3-tricarboxylate <=> (Z)-But-2-ene-1,2,3-tricarboxylate + H2O (R04425, EC 4.2.1.99). Catalysed by aconitate hydratase 2 / 2-methylisocitrate dehydratase: acnB (ABRG53_0075).
Propanoyl-CoA <=> Propionyladenylate. Propionyladenylate + CoA <=> AMP + Propanoyl-CoA (R00926, EC 6.2.1.1). Catalysed by acetyl-CoA synthetase: acsA (ABRG53_2554).
Propionyladenylate <=> Propanoate. ATP + Propanoate <=> Diphosphate + Propionyladenylate (R01354, EC 6.2.1.1). Catalysed by acetyl-CoA synthetase: acsA.
2-Oxobutanoate <=> Propanoyl-CoA. 2-Oxobutanoate + CoA <=> Propanoyl-CoA + Formate (R06987, EC 2.3.1.54). Catalysed by formate C-acetyltransferase: pflB (ABRG53_3973).
Enzyme N6-(dihydrolipoyl)lysine => Enzyme N6-(lipoyl)lysine. Enzyme N6-(dihydrolipoyl)lysine + NAD+ <=> Enzyme N6-(lipoyl)lysine + NADH + H+ (R07618, EC 1.8.1.4). Catalysed by dihydrolipoyl dehydrogenase: ABRG53_2687.
Propanoate <=> Propanoyl phosphate. ATP + Propanoate <=> ADP + Propanoyl phosphate (R01353, EC 2.7.2.1). Catalysed by acetate kinase: ackA (ABRG53_0208), ackA (ABRG53_2091).
Acetyl-CoA => Malonyl-CoA. ATP + Acetyl-CoA + HCO3- <=> ADP + Orthophosphate + Malonyl-CoA (R00742, EC 6.4.1.2). Catalysed by acetyl-CoA carboxylase, biotin carboxylase subunit: accC (ABRG53_2671); acetyl-CoA carboxylase carboxyl transferase subunit alpha: accA (ABRG53_3726); acetyl-CoA carboxylase carboxyl transferase subunit beta: accD (ABRG53_3924); acetyl-CoA carboxylase biotin carboxyl carrier protein: accB (ABRG53_2957).
Methylglyoxal => Hydroxyacetone. Methylglyoxal + NADPH + H+ <=> Hydroxyacetone + NADP+ (R02528, EC 1.1.1.-). Catalysed by NADP-dependent alcohol dehydrogenase: ABRG53_1657.
